Pathway: Aminobenzoate degradation - Nostoc sp. CENA543
KEGG pathway noe00627
Organism: Nostoc sp. CENA543 (Prokaryotes > Bacteria > Cyanobacteriota > Nostoc)
Genes are placed on KEGG's reference pathway by orthology. The organism may not use every step.
Class: Metabolism > Xenobiotics biodegradation and metabolism

## Reactions
Benzoyl phosphate => Benzoate. Benzoyl phosphate + H2O <=> Benzoate + Orthophosphate (R01421, EC 3.6.1.7). Catalysed by acylphosphatase: CLI64_04560.
Phenol => 4-Hydroxybenzoate. 4-Hydroxybenzoate <=> Phenol + CO2 (R01238, EC 4.1.1.61). Catalysed by flavin prenyltransferase: CLI64_27140.
Benzamide => Benzoate. Benzamide + H2O <=> Benzoate + Ammonia (R05590, EC 3.5.1.4). Catalysed by amidase: CLI64_12680.
